Organism: Chlamydomonas reinhardtii
Source: MapMan bin assignment (MapMan 3, JGI v5.5)

Subgroup 1 (1):
- CHLRE_12g559750v5 (uncharacterized protein)

MapMan bin: stress > abiotic > unspecified;stress > biotic
Parent bin: stress > abiotic > unspecified;stress
Child terms with annotated genes: stress > abiotic > unspecified;stress > biotic > PR-proteins;stress (1)
